Glycogen metabolism in Sphaerotilus montanus

Class: Glycan biosynthesis. Proteins placed by automatic annotation (unreviewed entries).

Other members. Genes: BDD16_002676 (A0A7Y9UKG3)
